Solute transport > carrier-mediated transport > BART superfamily > AEC family
Utricularia gibba, MapMan bin assignment (PLAZA 5.0)

Identifier: 24.2.5.2
Parent bin: Solute transport > carrier-mediated transport > BART superfamily
Child terms with annotated genes: Solute transport > carrier-mediated transport > BART superfamily > AEC family > auxin efflux transporter (PIN) (8); Solute transport > carrier-mediated transport > BART superfamily > AEC family > auxin transporter (PILS) (5)

Solute transport > carrier-mediated transport > BART superfamily > AEC family > auxin efflux transporter (PIN) (8):
unitig_0.g1065 unitig_22.g5959 unitig_27.g25266 unitig_37.g12783 unitig_52.g17119 unitig_52.g17441 unitig_62.g23733 unitig_746.g26891

Solute transport > carrier-mediated transport > BART superfamily > AEC family > auxin transporter (PILS) (5):
- unitig_0.g2005
- unitig_26.g9846
- unitig_27.g24897
- unitig_32.g11839
- unitig_748.g8690
